Transport, extracellular in Solitalea canadensis DSM 3403
Subsystem of EMBL GEMs Solitalea canadensis DSM 3403, a genome-scale metabolic model of Solitalea canadensis DSM 3403. It holds 41 reactions and 20 genes.
The model file names no subsystems; reactions are grouped by the subsystem or pathway that their identifiers have in BiGG, VMH, KEGG or MetaCyc, so a group may be only a fragment of its pathway.

- Acetaldehyde [extracellular space] ⇌ Acetaldehyde [cytosol]. Acetaldehyde reversible transport, spontaneous (no gene).
- N-Acetylneuraminate [extracellular space] + H+ [extracellular space] → N-Acetylneuraminate [cytosol] + H+ [cytosol]. N-acetylneuraminate proton symport, encoded by WP_014679746.1.
- D Arabinose [extracellular space] ⇌ D Arabinose [cytosol]. D arabinose reversible transport, no gene assigned.
- L-Arginine [extracellular space] + H+ [extracellular space] → L-Arginine [cytosol] + H+ [cytosol]. L arganine reversible transport via proton symport, encoded by WP_014679018.1.
- L-Aspartate [extracellular space] + 3 H+ [extracellular space] → L-Aspartate [cytosol] + 3 H+ [cytosol]. L-asparate transport via proton symport (3 H), encoded by WP_014679392.1 or WP_014681988.1.
- Benzoate [extracellular space] ⇌ Benzoate [cytosol]. Benzoate transport (diffusion), spontaneous (no gene).
- Choline [extracellular space] + H+ [extracellular space] ⇌ Choline [cytosol] + H+ [cytosol]. Choline transport via proton symport, no gene assigned.
- CO2 [extracellular space] ⇌ CO2 [cytosol]. CO2 transporter via diffusion, spontaneous (no gene).
- Deoxyadenosine [extracellular space] + H+ [extracellular space] → Deoxyadenosine [cytosol] + H+ [cytosol]. Deoxyadenosine transport in via proton symport, encoded by WP_014680206.1.
- Deoxycytidine [extracellular space] + H+ [extracellular space] → Deoxycytidine [cytosol] + H+ [cytosol]. Deoxycytidine transport in via proton symport, encoded by WP_014680206.1.
- Deoxyuridine [extracellular space] + H+ [extracellular space] → Deoxyuridine [cytosol] + H+ [cytosol]. Deoxyuridine transport in via proton symport, encoded by WP_014680206.1.
- Ethanolamine [extracellular space] ⇌ Ethanolamine [cytosol]. Ethanolamine transport via diffusion  extracellular, no gene assigned.
- L-Fucose [extracellular space] + H+ [extracellular space] ⇌ L-Fucose [cytosol] + H+ [cytosol]. L-fucose transport via proton symport, encoded by WP_014679936.1.
- Fumarate [extracellular space] + 3 H+ [extracellular space] → Fumarate [cytosol] + 3 H+ [cytosol]. Fumarate transport via proton symport (3 H), encoded by WP_014679392.1 or WP_014681988.1.
- D-Glucose [extracellular space] + H+ [extracellular space] → D-Glucose [cytosol] + H+ [cytosol]. D-glucose transport in via proton symport, encoded by WP_014679733.1.
- D-Glyceraldehyde [extracellular space] ⇌ D-Glyceraldehyde [cytosol]. Glyceraldehyde facilitated diffusion, encoded by WP_014681439.1.
- Glycerol [cytosol] ⇌ Glycerol [extracellular space]. Glycerol transport via channel, encoded by WP_014681439.1.
- Guanine [extracellular space] + H+ [extracellular space] → Guanine [cytosol] + H+ [cytosol]. Guanine reversible transport via proton symport, encoded by WP_014678674.1.
- H2O [extracellular space] ⇌ H2O [cytosol]. H2O transport via diffusion, encoded by WP_014678973.1 (can also be spontaneous).
- Hydrogen sulfide [extracellular space] ⇌ Hydrogen sulfide [cytosol]. H2St, spontaneous (no gene).
- H+ [extracellular space] + Hypoxanthine [extracellular space] → H+ [cytosol] + Hypoxanthine [cytosol]. Hypoxanthine reversible transport via proton symport, encoded by WP_014678674.1.
- H+ [extracellular space] + L-Idonate [extracellular space] ⇌ H+ [cytosol] + L-Idonate [cytosol]. L-idonate transport via proton symport, reversible (EC 3.6.3), encoded by WP_014680403.1.
- H+ [extracellular space] + Potassium [extracellular space] → H+ [cytosol] + Potassium [cytosol]. Potassium reversible transport  via proton symport, encoded by WP_014678703.1.
- H+ [extracellular space] + Lactose [extracellular space] ⇌ H+ [cytosol] + Lactose [cytosol]. Lactose transport via proton symport, no gene assigned.
- 3 H+ [extracellular space] + L-Malate [extracellular space] → 3 H+ [cytosol] + L-Malate [cytosol]. Malate transport via proton symport (3 H), encoded by WP_014679392.1 or WP_014681988.1.
- Sodium [cytosol] + H+ [extracellular space] → H+ [cytosol] + Sodium [extracellular space]. Sodium proton antiporter  HNA is 11, encoded by WP_014679591.1.
- Ammonium [extracellular space] ⇌ Ammonium [cytosol]. Ammonia reversible transport, encoded by WP_014678409.1 (can also be spontaneous).
- NMN [extracellular space] → NMN [cytosol]. NMN permease, encoded by WP_014682682.1.
- Nitric oxide [extracellular space] ⇌ Nitric oxide [cytosol]. NO transport (diffusion), no gene assigned.
- O2 [extracellular space] ⇌ O2 [cytosol]. O2 transport  diffusion, spontaneous (no gene).
- H+ [extracellular space] + Phosphate [extracellular space] ⇌ H+ [cytosol] + Phosphate [cytosol]. Phosphate reversible transport via symport, encoded by WP_014681006.1.
- H+ [extracellular space] + L-Proline [extracellular space] ⇌ H+ [cytosol] + L-Proline [cytosol]. L proline reversible transport via proton symport, encoded by WP_014680956.1.
- Ornithine [cytosol] + Putrescine [extracellular space] ⇌ Putrescine [cytosol] + Ornithine [extracellular space]. Putrescine/ornithine antiporter, encoded by WP_014679020.1.
- Pyridoxine [extracellular space] ⇌ Pyridoxine [cytosol]. Pyridoxine transport via diffusion, no gene assigned.
- Spermidine [cytosol] + H+ [extracellular space] → H+ [cytosol] + Spermidine [extracellular space]. Spermidine transport out via proton antiport, encoded by WP_014681139.1.
- 3 H+ [extracellular space] + Succinate [extracellular space] → 3 H+ [cytosol] + Succinate [cytosol]. Succintate transport via proton symport (3 H), encoded by WP_014679392.1 or WP_014681988.1.
- H+ [extracellular space] + Succinate [extracellular space] ⇌ H+ [cytosol] + Succinate [cytosol]. Succinate transport via proton symport, encoded by WP_014679392.1 or WP_014679564.1.
- Urea [extracellular space] ⇌ Urea [cytosol]. Urea transport via facilitate diffusion, encoded by WP_014681439.1.
- H+ [extracellular space] + Uridine [extracellular space] → H+ [cytosol] + Uridine [cytosol]. Uridine transport in via proton symport, encoded by WP_014680206.1.
- Xanthine [extracellular space] ⇌ Xanthine [cytosol]. Xanthine reversible transport, no gene assigned.
- H+ [extracellular space] + Xanthosine [extracellular space] ⇌ H+ [cytosol] + Xanthosine [cytosol]. Xanthosine transport in via proton symport, no gene assigned.